Phospholipid metabolism in Actinobaculum massiliense ACS-171-V-Col2

Class: Lipid metabolism. Proteins placed by automatic annotation (unreviewed entries).

Other members. Genes: HMPREF9233_00167 (K9EFQ1)
